Glycerophospholipid metabolism - Alteromonas stellipolaris R10SW13
KEGG pathway aaw00564
Organism: Alteromonas stellipolaris R10SW13 (Prokaryotes > Bacteria > other Gammaproteobacteria > Alteromonas)
The steps and any description are KEGG's general ones. This genome's genes are matched to them by orthology.
Class: Metabolism > Lipid metabolism

[Phosphatidylethanolamine (PE) biosynthesis, PA => PS => PE (module M00093, complete in this genome)]
Step 1: Phosphatidate => CDP-diacylglycerol. CTP + Phosphatidate <=> Diphosphate + CDP-diacylglycerol (R01799, EC 2.7.7.41). Catalysed by phosphatidate cytidylyltransferase: AVL56_04865.
Step 2: CDP-diacylglycerol => Phosphatidylserine. CDP-diacylglycerol + L-Serine <=> CMP + Phosphatidylserine (R01800, EC 2.7.8.8). Catalysed by CDP-diacylglycerol---serine O-phosphatidyltransferase: AVL56_13120.
Step 3: Phosphatidylserine => Phosphatidylethanolamine. Phosphatidylserine <=> Phosphatidylethanolamine + CO2 (R02055, EC 4.1.1.65). Catalysed by phosphatidylserine decarboxylase: AVL56_02210.

[Further reactions]
  Phosphatidylcholine => Phosphatidate. Phosphatidylcholine + H2O <=> Phosphatidate + Choline (R01310, EC 3.1.4.4). Catalysed by phospholipase D1/2: AVL56_16480.
  1,2-Diacyl-sn-glycerol => Phosphatidate. ATP + 1,2-Diacyl-sn-glycerol <=> ADP + Phosphatidate (R02240, EC 2.7.1.107). Catalysed by diacylglycerol kinase (ATP): AVL56_05235.
  Phosphatidylcholine => 1-Acyl-sn-glycero-3-phosphocholine. Phosphatidylcholine + H2O <=> 1-Acyl-sn-glycero-3-phosphocholine + Fatty acid (R01315, EC 3.1.1.4). Catalysed by phospholipase A1/A2: AVL56_13610; TAG lipase / steryl ester hydrolase / phospholipase A2 / LPA acyltransferase: AVL56_12730.
  Phosphatidylcholine => 2-Acyl-sn-glycero-3-phosphocholine. Phosphatidylcholine + H2O <=> 2-Acyl-sn-glycero-3-phosphocholine + Fatty acid (R01316, EC 3.1.1.32). Catalysed by phospholipase A1/A2: AVL56_13610.
  sn-Glycero-3-phosphocholine => sn-Glycerol 3-phosphate + Choline. sn-Glycero-3-phosphocholine + H2O <=> Choline + sn-Glycerol 3-phosphate (R01030, EC 3.1.4.46). Catalysed by glycerophosphoryl diester phosphodiesterase: AVL56_02200, AVL56_09450.
  sn-Glycerol 3-phosphate <=> Glycerone phosphate. sn-Glycerol 3-phosphate + NAD+ <=> Glycerone phosphate + NADH + H+ (R00842, EC 1.1.1.94). Catalysed by glycerol-3-phosphate dehydrogenase (NAD(P)+): AVL56_02160.
  1-Acyl-sn-glycerol 3-phosphate => Phosphatidate. Phosphatidate + CoA <=> 1-Acyl-sn-glycerol 3-phosphate + Acyl-CoA (R02241, EC 2.3.1.51). Catalysed by 1-acyl-sn-glycerol-3-phosphate acyltransferase: AVL56_16010; TAG lipase / steryl ester hydrolase / phospholipase A2 / LPA acyltransferase: AVL56_12730.
  sn-Glycerol 3-phosphate <=> Glycerone phosphate. sn-Glycerol 3-phosphate + NADP+ <=> Glycerone phosphate + NADPH + H+ (R00844, EC 1.1.1.94). Catalysed by glycerol-3-phosphate dehydrogenase (NAD(P)+): AVL56_02160.
  sn-Glycerol 3-phosphate <=> Glycerone phosphate. sn-Glycerol 3-phosphate + FAD <=> Glycerone phosphate + FADH2 (R00848, EC 1.1.5.3). Catalysed by glycerol-3-phosphate dehydrogenase: glpD (AVL56_01290).
  sn-Glycerol 3-phosphate => 1-Acyl-sn-glycerol 3-phosphate. sn-Glycerol 3-phosphate + Acyl-CoA <=> 1-Acyl-sn-glycerol 3-phosphate + CoA (R00851, EC 2.3.1.15). Catalysed by glycerol-3-phosphate O-acyltransferase: AVL56_19535.
  sn-Glycerol 3-phosphate => CDP-glycerol. CTP + sn-Glycerol 3-phosphate <=> Diphosphate + CDP-glycerol (R00856, EC 2.7.7.39). Catalysed by glycerol-3-phosphate cytidylyltransferase: AVL56_00265.
  sn-Glycerol 3-phosphate => 1-Acyl-sn-glycerol 3-phosphate. Acyl phosphate + sn-Glycerol 3-phosphate <=> 1-Acyl-sn-glycerol 3-phosphate + Orthophosphate (R12241, EC 2.3.1.275). Catalysed by acyl phosphate:glycerol-3-phosphate acyltransferase: AVL56_03485.
  Phosphatidylserine => 2-Acyl-sn-glycero-3-phosphoserine. Phosphatidylserine + H2O <=> 2-Acyl-sn-glycero-3-phosphoserine + Fatty acid (R04034, EC 3.1.1.32). Catalysed by phospholipase A1/A2: AVL56_13610.
  Phosphatidylethanolamine => Phosphatidate. Phosphatidylethanolamine + H2O <=> Ethanolamine + Phosphatidate (R02051, EC 3.1.4.4). Catalysed by phospholipase D1/2: AVL56_16480.
  Phosphatidylethanolamine => 1-Acyl-sn-glycero-3-phosphoethanolamine. Phosphatidylethanolamine + H2O <=> 1-Acyl-sn-glycero-3-phosphoethanolamine + Fatty acid (R02053, EC 3.1.1.4). Catalysed by phospholipase A1/A2: AVL56_13610; TAG lipase / steryl ester hydrolase / phospholipase A2 / LPA acyltransferase: AVL56_12730.
  sn-Glycero-3-phosphoethanolamine => Ethanolamine + sn-Glycerol 3-phosphate. sn-Glycero-3-phosphoethanolamine + H2O <=> Ethanolamine + sn-Glycerol 3-phosphate (R01470, EC 3.1.4.46). Catalysed by glycerophosphoryl diester phosphodiesterase: AVL56_02200, AVL56_09450.
  Phosphatidylethanolamine => 2-Acyl-sn-glycero-3-phosphoethanolamine. Phosphatidylethanolamine + H2O <=> 2-Acyl-sn-glycero-3-phosphoethanolamine + Fatty acid (R02054, EC 3.1.1.32). Catalysed by phospholipase A1/A2: AVL56_13610.
  CDP-diacylglycerol => Phosphatidylglycerophosphate. CDP-diacylglycerol + sn-Glycerol 3-phosphate <=> CMP + Phosphatidylglycerophosphate (R01801, EC 2.7.8.5). Catalysed by CDP-diacylglycerol---glycerol-3-phosphate 3-phosphatidyltransferase: AVL56_05455.
  Phosphatidylglycerophosphate => Phosphatidylglycerol. Phosphatidylglycerophosphate + H2O <=> Phosphatidylglycerol + Orthophosphate (R02029, EC 3.1.3.27). Catalysed by phosphatidylglycerophosphatase A: AVL56_13225.

[Other genes on the map]
  AVL56_02150: lysophospholipase [K01048; EC 3.1.1.5]

[Modules complete in this genome]
  Phosphatidylethanolamine (PE) biosynthesis, PA => PS => PE (M00093)
